2763644.3 (emmamglass/ProbioticsAndWomensHealth): D-Arginine and D-ornithine metabolism
Organism: Zhenpiania hominis
4 reactions and 6 genes.
The model file names no subsystems; reactions are grouped by the subsystem or pathway that their identifiers have in BiGG, VMH, KEGG or MetaCyc, so a group may be only a fragment of its pathway.
Identifiers like amij:EQM06_10880 are KEGG genes, often of other species, which seem to stand in for this genome's matching genes.

- Ornithine <-> D-Ornithine in the cytosol. Ornithine Racemase (EC 5.1.1.10, 5.1.1.12, 5.1.1.9), encoded by amij:EQM06_10880 or abut:Ami103574_00565.
- D-Ornithine <-> 2,4-Diaminopentanoate in the cytosol. D-Ornithine 4,5-aminomutase (EC 5.4.3.5), encoded by amic:Ami3637_07705 or amic:Ami3637_07710.
- 2,4-Diaminopentanoate + H2O + NADP <-> 2-Amino-4-oxopentanoate + NADPH + NH3 + H+ in the cytosol. D-Threo-2,4-Diaminopentanoate:Nadp+ Oxidoreductase(Deaminating) (EC 1.4.1.12), encoded by rgn:RGna_09095 or amij:EQM06_12600.
- H2O + NAD + 2,4-Diaminopentanoate <-> NADH + NH3 + H+ + 2-Amino-4-oxopentanoate in the cytosol. D-threo-2,4-diaminopentanoate:NAD+ oxidoreductase (deaminating) (EC 1.4.1.12), encoded by rgn:RGna_09095 or amij:EQM06_12600.

Genes: amij:EQM06_10880, abut:Ami103574_00565, rgn:RGna_09095, amij:EQM06_12600, amic:Ami3637_07705, amic:Ami3637_07710